Anaplerotic Reactions in Acidithiobacillus ferrooxidans ATCC 23270
Subsystem of EMBL GEMs Acidithiobacillus ferrooxidans ATCC 23270, a genome-scale metabolic model of Acidithiobacillus ferrooxidans ATCC 23270. It holds 5 reactions and 4 genes.
The model file names no subsystems; reactions are grouped by the subsystem or pathway that their identifiers have in BiGG, VMH, KEGG or MetaCyc, so a group may be only a fragment of its pathway.

- L-Malate + NAD+ -> CO2 + NADH + Pyruvate in the cytosol. Malic enzyme (NAD) (EC 1.1.1.39), encoded by AFE_RS03115 [WP_009560818_1].
- L-Malate + NADP+ -> CO2 + NADPH + Pyruvate in the cytosol. Malic enzyme (NADP) (EC 1.1.1.40), encoded by AFE_RS03115 [WP_009560818_1].
- H2O + Diphosphate -> H+ + 2 Phosphate in the cytosol. Inorganic diphosphatase (EC 3.6.1.1), encoded by ppa [WP_009566885_1] or surE [WP_012536155_1].
- H2O + Inorganic triphosphate -> H+ + Phosphate + Diphosphate in the cytosol. Inorganic triphosphatase (EC 3.6.1.25), encoded by surE [WP_012536155_1].
- CO2 + H2O + Phosphoenolpyruvate -> H+ + Oxaloacetate + Phosphate in the cytosol. Phosphoenolpyruvate carboxylase (EC 4.1.1.31), encoded by ppc [WP_012536819_1].

Genes: AFE_RS03115, ppa, surE, ppc